GMP biosynthesis via salvage pathway in Pantoea deleyi

Class: Purine metabolism. Proteins placed by automatic annotation (unreviewed entries).

Sub-pathway: GMP from guanine
Step 1 of 1: hypoxanthine phosphoribosyltransferase (EC 2.4.2.8); xanthine phosphoribosyltransferase (EC 2.4.2.22). Genes: gpt (FJW01_11260, A0A506Q2U1)
  GMP + diphosphate = guanine + 5-phospho-alpha-D-ribose 1-diphosphate [RHEA:25424]
  IMP + diphosphate = hypoxanthine + 5-phospho-alpha-D-ribose 1-diphosphate [RHEA:17973]
  XMP + diphosphate = xanthine + 5-phospho-alpha-D-ribose 1-diphosphate [RHEA:10800]

Not placed at a step:
Member: inosine kinase (EC 2.7.1.73). Genes: gsk (FJW01_11960, A0A506Q4J4)
  guanosine + ATP = GMP + ADP + H(+) [RHEA:27710]
  inosine + ATP = IMP + ADP + H(+) [RHEA:21140]
